A KEGG organism pathway
Organism: Congregibacter variabilis (Prokaryotes > Bacteria > other Gammaproteobacteria > Congregibacter)
Genes are placed on KEGG's reference pathway by orthology. The organism may not use every step.

## Reactions
* 1,2-Dichloroethane => 2-Chloroethanol. 1,2-Dichloroethane + H2O <=> 2-Chloroethanol + Hydrochloric acid (R05284, EC 3.8.1.5). Catalysed by haloalkane dehalogenase: R0135_04870, R0135_08885.
* Chloroacetaldehyde => Chloroacetic acid. Chloroacetaldehyde + NAD+ + H2O <=> Chloroacetic acid + NADH + H+ (R05286, EC 1.2.1.3). Catalysed by aldehyde dehydrogenase (NAD+): R0135_01945.
* trans-1,3-Dichloropropene => trans-3-Chloro-2-propene-1-ol. trans-1,3-Dichloropropene + H2O <=> trans-3-Chloro-2-propene-1-ol + Hydrochloric acid (R05367, EC 3.8.1.5). Catalysed by haloalkane dehalogenase: R0135_04870, R0135_08885.
* trans-3-Chloro-2-propene-1-ol => trans-3-Chloroallyl aldehyde. trans-3-Chloro-2-propene-1-ol + NAD+ <=> trans-3-Chloroallyl aldehyde + NADH + H+ (R05233, EC 1.1.1.1). Catalysed by S-(hydroxymethyl)glutathione dehydrogenase / alcohol dehydrogenase: R0135_00320.
* trans-3-Chloroallyl aldehyde => trans-3-Chloroacrylic acid. trans-3-Chloroallyl aldehyde + H2O <=> trans-3-Chloroacrylic acid + 2 H+ (R05237, EC 1.2.1.3). Catalysed by aldehyde dehydrogenase (NAD+): R0135_01945.
* cis-1,3-Dichloropropene => cis-3-Chloro-2-propene-1-ol. cis-1,3-Dichloropropene + H2O <=> cis-3-Chloro-2-propene-1-ol + Hydrochloric acid (R05368, EC 3.8.1.5). Catalysed by haloalkane dehalogenase: R0135_04870, R0135_08885.
* cis-3-Chloro-2-propene-1-ol => cis-3-Chloroallyl aldehyde. cis-3-Chloro-2-propene-1-ol + NAD+ <=> cis-3-Chloroallyl aldehyde + NADH + H+ (R05234, EC 1.1.1.1). Catalysed by S-(hydroxymethyl)glutathione dehydrogenase / alcohol dehydrogenase: R0135_00320.
* cis-3-Chloroallyl aldehyde => cis-3-Chloroacrylic acid. cis-3-Chloroallyl aldehyde + H2O <=> cis-3-Chloroacrylic acid + 2 H+ (R05238, EC 1.2.1.3). Catalysed by aldehyde dehydrogenase (NAD+): R0135_01945.
* Acetylene => Acetaldehyde. Acetaldehyde <=> Acetylene + H2O (R05380, EC 4.2.1.112). Catalysed by acetylene hydratase: R0135_09475.

The pathway described above: Chloroalkane and chloroalkene degradation - Congregibacter variabilis
KEGG pathway cvb00625
Class: Metabolism > Xenobiotics biodegradation and metabolism
